Betaine biosynthesis via choline pathway in Mustela putorius furo

Class: Amine and polyamine biosynthesis. Proteins placed by automatic annotation (unreviewed entries).

Sub-pathway: betaine aldehyde from choline (cytochrome c reductase route)
Step 1 of 1: choline dehydrogenase (EC 1.1.99.1). Genes: CHDH (M3YZF8)
  choline + A = betaine aldehyde + AH2 [RHEA:17433]
